AMP biosynthesis via de novo pathway in Burkholderia gladioli BSR3

Class: Purine metabolism. Proteins placed by automatic annotation (unreviewed entries).

Sub-pathway: AMP from IMP
Step 1 of 2: adenylosuccinate synthase (EC 6.3.4.4). Genes: purA (bgla_1g22780, F2LCM4)
  IMP + L-aspartate + GTP = N(6)-(1,2-dicarboxyethyl)-AMP + GDP + phosphate + 2 H(+) [RHEA:15753]
Step 2 of 2: adenylosuccinate lyase (EC 4.3.2.2). Genes: bgla_1g05930 (F2L7M5)
  N(6)-(1,2-dicarboxyethyl)-AMP = fumarate + AMP [RHEA:16853]
  (2S)-2-[5-amino-1-(5-phospho-beta-D-ribosyl)imidazole-4-carboxamido]succinate = 5-amino-1-(5-phospho-beta-D-ribosyl)imidazole-4-carboxamide + fumarate [RHEA:23920]
